Organism: Sediminibacterium TEGAF015, genome GCF_025997995.1 (Bacteroidota); 14 of 15 orthologous groups of one pathway present.

- NuoB, NADH:ubiquinone oxidoreductase 20 kD subunit (chain B) or related Fe-S oxidoreductase (COG0377; EC 7.1.1.2): TEGAF0_RS12125 (WP_051417251.1, 196 aa)
- NuoD, NADH:ubiquinone oxidoreductase 49 kD subunit (chain D) (COG0649; EC 7.1.1.2): TEGAF0_RS12135 (WP_264898595.1, 407 aa)
- NuoK, NADH:ubiquinone oxidoreductase subunit 11 or 4L (chain K) (COG0713; EC 7.1.1.2): TEGAF0_RS12170 (WP_026764201.1, 111 aa)
- NuoA, NADH:ubiquinone oxidoreductase subunit 3 (chain A) (COG0838; EC 7.1.1.2): TEGAF0_RS12120 (WP_051408438.1, 133 aa)
- NuoJ, NADH:ubiquinone oxidoreductase subunit 6 (chain J) (COG0839; EC 7.1.1.2): TEGAF0_RS12165 (WP_264898607.1, 167 aa)
- NuoC, NADH:ubiquinone oxidoreductase 27 kD subunit (chain C) (COG0852; EC 7.1.1.2): TEGAF0_RS12130 (WP_264898593.1, 168 aa)
- NuoH, NADH:ubiquinone oxidoreductase subunit 1 (chain H) (COG1005; EC 7.1.1.2): TEGAF0_RS12155 (WP_264898603.1, 349 aa)
- NuoN, NADH:ubiquinone oxidoreductase subunit 2 (chain N) (COG1007; EC 7.1.1.2): TEGAF0_RS12185 (WP_264898614.1, 464 aa)
- NuoM, NADH:ubiquinone oxidoreductase subunit 4 (chain M) (COG1008; EC 7.1.1.2): TEGAF0_RS12180 (WP_264898612.1, 475 aa)
- NuoL, Membrane H+-translocase/NADH:ubiquinone oxidoreductase subunit 5 (chain L)/Multisubunit Na+/H+ antiporter, MnhA subunit (COG1009; EC 7.1.1.2): TEGAF0_RS12175 (WP_264898610.1, 648 aa)
- NuoG, NADH dehydrogenase/NADH:ubiquinone oxidoreductase 75 kD subunit (chain G) (COG1034; EC 7.1.1.2): TEGAF0_RS12150 (WP_264898601.1, 365 aa)
- NuoI, Formate hydrogenlyase subunit 6/NADH:ubiquinone oxidoreductase 23 kD subunit (chain I) (COG1143; EC 7.1.1.2): TEGAF0_RS12160 (WP_264898605.1, 179 aa)
- NuoF, NADH:ubiquinone oxidoreductase, NADH-binding 51 kD subunit (chain F) (COG1894; EC 7.1.1.2): TEGAF0_RS12145 (WP_264898599.1, 450 aa)
- NuoE, NADH:ubiquinone oxidoreductase 24 kD subunit (chain E) (COG1905; EC 7.1.1.2): TEGAF0_RS12140 (WP_264898597.1, 166 aa)
Not found in this genome: NDUFA12 (COG3761)

Pathway or system: NADH dehydrogenase.
